A KEGG organism pathway
Organism: Puntigrus tetrazona (Sumatra barb) (Eukaryotes > Animals > Fishes > Cypriniformes)
Derived from the reference map by orthology, which does not show that the pathway is active here.

Interactions and regulation (reference wiring, genes placed by orthology)
Key: -> activation, -| inhibition, => induced expression, =| repressed expression, --- binding, -+- dissociation, ..> indirect effect, -/- lost interaction, ... state change.
rad50 --- mre11a; rbbp8
rad50 is linked to nbn (relation type not given)
rbbp8 --- mre11a
brip1 --- topbp1
babam1 --- babam2; brcc3; abraxas1
babam1 is linked to uimc1 (relation type not given)
palb2 --- brca2
brca2 --- sem1
sycp3 -| brca2

Genes
122356447: polyribonucleotide nucleotidyltransferase 1, mitochondrial isoform X1 [K00962; EC 2.7.7.8]
cdk1 (122362287): cyclin-dependent kinase 1 [K02087; EC 2.7.11.22, 2.7.11.23]
cdk2 (122354685): cyclin-dependent kinase 2 [K02206; EC 2.7.11.22]
mcm5 (122341367): LOW QUALITY PROTEIN: DNA replication licensing factor MCM5 [K02209; EC 5.6.2.3]
122342038: DNA replication licensing factor mcm5 [K02209; EC 5.6.2.3]
mcm7 (122333628): DNA replication licensing factor MCM7 [K02210; EC 5.6.2.3]
122329632: LOW QUALITY PROTEIN: DNA replication licensing factor mcm4-B-like [K02212; EC 5.6.2.3]
mcm4 (122330174): LOW QUALITY PROTEIN: DNA replication licensing factor MCM4 [K02212; EC 5.6.2.3]
chek1 (122326226): serine/threonine-protein kinase CHEK1 [K02216; EC 2.7.11.1]
pold1 (122335700): DNA polymerase delta catalytic subunit [K02327; EC 2.7.7.7]
pold2 (122349951): LOW QUALITY PROTEIN: DNA polymerase delta subunit 2 [K02328]
122350065: DNA polymerase delta subunit 2-like [K02328]
mcm2 (122327312): DNA replication licensing factor MCM2 [K02540; EC 5.6.2.3]
mcm3 (122325021): DNA replication licensing factor MCM3 [K02541; EC 5.6.2.3]
mcm3l (122325168): MCM3 minichromosome maintenance deficient 3 (S. cerevisiae), like [K02541; EC 5.6.2.3]
mcm6 (122346428): DNA replication licensing factor MCM6 [K02542; EC 5.6.2.3]
mcm6l (122362865): MCM6 minichromosome maintenance deficient 6, like [K02542; EC 5.6.2.3]
rad1 (122358494): cell cycle checkpoint protein [K02830; EC 3.1.11.2]
ssbp1 (122342493): single-stranded DNA-binding protein, mitochondrial [K03111]
top3a (122336322): DNA topoisomerase 3-alpha isoform X1 [K03165; EC 5.6.2.1]
top3b (122344670): DNA topoisomerase 3-beta-1 [K03165; EC 5.6.2.1]
pold3 (122326082): DNA polymerase delta subunit 3 [K03504]
pold4 (122345276): DNA polymerase delta subunit 4 [K03505]
tp53 (122345417): cellular tumor antigen p53 isoform X1 [K04451]
122347860: cellular tumor antigen p53-like isoform X1 [K04451]
rad51 (122324465): DNA repair protein RAD51 homolog 1 [K04482]
atm (122359125): serine-protein kinase ATM isoform X1 [K04728; EC 2.7.11.1]
atr (122326930): serine/threonine-protein kinase ATR [K06640; EC 2.7.11.1]
chek2 (122344848): serine/threonine-protein kinase CHEK2 [K06641; EC 2.7.11.1]
rad17 (122345398): cell cycle checkpoint protein [K06662]
rpa1 (122359351): replication protein A 70 kDa DNA-binding subunit [K07466]
mlh1 (122357006): DNA mismatch repair protein MLH1 [K08734]
msh6 (122356346): DNA mismatch repair protein MSH6 [K08737]
brca2 (122359442): breast cancer type 2 susceptibility protein [K08775]
mus81 (122349595): crossover junction endonuclease MUS81 [K08991; EC 3.1.22.-]
slx4 (122327680): structure-specific endonuclease subunit SLX4 [K10484]
ube2nb (122333187): ubiquitin-conjugating enzyme E2Nb [K10580; EC 2.3.2.23]
ube2na (122363086): ubiquitin-conjugating enzyme E2Na [K10580; EC 2.3.2.23]
herc2 (122347384): E3 ubiquitin-protein ligase HERC2 isoform X1 [K10595; EC 2.3.2.26]
122346811: LOW QUALITY PROTEIN: E3 ubiquitin-protein ligase RAD18-like [K10627; EC 2.3.2.27]
122347404: LOW QUALITY PROTEIN: E3 ubiquitin-protein ligase RAD18-like [K10627; EC 2.3.2.27]
rnf8 (122325326): E3 ubiquitin-protein ligase rnf8 isoform X1 [K10667; EC 2.3.2.27]
bard1 (122351380): BRCA1-associated RING domain protein 1 [K10683]
ube2v2 (122330071): ubiquitin-conjugating enzyme E2 variant [K10704]
122330170: ubiquitin-conjugating enzyme E2 variant [K10704]
ube2v1 (122354414): ubiquitin-conjugating enzyme E2 variant [K10704]
topbp1 (122332271): DNA topoisomerase 2-binding protein 1 [K10728]
recql4 (122323297): ATP-dependent DNA helicase Q4 [K10730; EC 5.6.2.4]
rpa2 (122359835): replication protein A 32 kDa subunit [K10739]
rpa3 (122323942): replication protein A 14 kDa subunit [K10740]
dna2 (122356676): DNA replication ATP-dependent helicase/nuclease DNA2 [K10742; EC 5.6.2.3, 3.1.-.-]
exo1 (122362153): exonuclease 1 isoform X1 [K10746; EC 3.1.-.-]
lig1 (122328041): DNA ligase 1 [K10747; EC 6.5.1.1, 6.5.1.6, 6.5.1.7]
mre11a (122358552): double-strand break repair protein MRE11 isoform X1 [K10865]
rad50 (122326753): DNA repair protein RAD50 isoform X1 [K10866; EC 3.6.-.-]
nbn (122360755): nibrin [K10867]
rad51b (122325116): RAD51-like protein 1 [K10869]
rad51c (122352666): RAD51-like protein 2 [K10870]
rad51d (122346067): RAD51-like protein 3 [K10871]
rad52 (122331240): DNA repair and recombination protein RAD52 [K10873]
rad54l (122346933): DNA repair and recombination protein RAD54 and RAD54-like protein [K10875; EC 5.6.2.-]
rad54b (122359828): DNA repair and recombination protein RAD54B [K10877; EC 5.6.2.-]
xrcc2 (122329986): DNA-repair protein XRCC2 [K10879]
xrcc3 (122342665): DNA-repair protein XRCC3 [K10880]
sem1 (122323387): 26S proteasome complex subunit SEM1 [K10881]
fancm (122334497): fanconi anemia group M protein [K10896]
palb2 (122346751): partner and localizer of BRCA2 [K10897]
122353167: Werner syndrome ATP-dependent helicase homolog isoform X1 [K10900; EC 5.6.2.4]
blm (122322980): Bloom syndrome protein homolog isoform X1 [K10901; EC 5.6.2.4]
recql5 (122341987): ATP-dependent DNA helicase Q5 [K10902; EC 5.6.2.4]
hus1 (122329538): HUS1 checkpoint protein [K10903]
122327321: ATR interacting protein [K10905]
rmi1 (122351106): RecQ-mediated genome instability protein 1 [K10990]
rad9a (122357812): cell cycle checkpoint control protein RAD9A [K10994; EC 3.1.11.2]
rtel1 (122353588): regulator of telomere elongation helicase 1 [K11136; EC 5.6.2.3]
122326628: core histone macro-H2A.1 isoform X1 [K11251]
122330840: histone H2A [K11251]
122330841: histone H2A [K11251]
122330842: histone H2A [K11251]
122330843: histone H2A [K11251]
122330844: histone H2A [K11251]
122330845: histone H2A [K11251]
122330846: histone H2A [K11251]
122330847: histone H2A [K11251]
122330848: histone H2A [K11251]
122330849: histone H2A [K11251]
122330850: histone H2A-like [K11251]
122330851: histone H2A-like [K11251]
122333697: histone H2A.Z [K11251]
122345384: histone H2A.V isoform X1 [K11251]
122345867: histone H2AX [K11251]
122348019: histone H2A.Z-like [K11251]
122348879: histone H2A-like [K11251]
122348880: histone H2A-like [K11251]
122348881: histone H2A-like [K11251]
122348882: histone H2A-like [K11251]
122349188: histone H2A [K11251]
122349718: histone H2A [K11251]
122351178: late histone H2A.2.2 [K11251]
122352761: histone H2A [K11251]
122356972: core histone macro-H2A.2 [K11251]
pds5a (122348269): sister chromatid cohesion protein PDS5 homolog A [K11267]
pds5b (122358996): sister chromatid cohesion protein PDS5 homolog B isoform X1 [K11267]
122329823: histone H1.0 [K11275]
122330823: histone H1-like [K11275]
122330824: histone H1-like [K11275]
122330825: histone H1-like [K11275]
122330826: LOW QUALITY PROTEIN: histone H1 [K11275]
122330827: histone H1-like [K11275]
122330870: histone H1-like [K11275]
122331285: histone H1-like [K11275]
122331286: histone H1-like [K11275]
122345251: histone H1 [K11275]
h1-10 (122347402): histone H1.10 [K11275]
122348869: histone H1-like [K11275]
122348870: histone H1-like [K11275]
zgc:110425 (122349190): zgc:110425 [K11275]
122349269: histone H1-like [K11275]
brcc3 (122326053): lys-63-specific deubiquitinase BRCC36 [K11864; EC 3.4.19.-]
babam2 (122334877): BRISC and BRCA1-A complex member 2 [K12173]
slx1b (122349560): structure-specific endonuclease subunit SLX1 [K15078; EC 3.6.1.-]
pif1 (122328497): ATP-dependent DNA helicase PIF1 [K15255; EC 5.6.2.3]
gen1 (122333222): holliday junction resolvase GEN1/YEN1 [K15338; EC 3.1.-.-]
brip1 (122358391): fanconi anemia group J protein [K15362; EC 5.6.2.3]
rmi2 (122341680): RecQ-mediated genome instability protein 2 [K15365]
pias4b (122327327): E3 SUMO-protein ligase PIAS4b [K16065; EC 2.3.2.27]
pias4a (122327722): E3 SUMO-protein ligase PIAS4-A [K16065; EC 2.3.2.27]
sycp3 (122331136): synaptonemal complex protein 3 [K19528]
rbbp8 (122329749): DNA endonuclease RBBP8 [K20773; EC 3.1.-.-]
abraxas1 (122326573): BRCA1-A complex subunit Abraxas [K20774]
uimc1 (122326471): BRCA1-A complex subunit RAP80 [K20775]
babam1 (122354604): BRISC and BRCA1-A complex member 1 [K20776]
122358344: E3 ubiquitin-protein ligase rnf168-like [K20779; EC 2.3.2.31]
rnf168 (122359573): LOW QUALITY PROTEIN: E3 ubiquitin-protein ligase rnf168 [K20779; EC 2.3.2.31]
122360853: mediator of DNA damage checkpoint protein 1 [K20780]
tp53bp1 (122347959): tumor suppressor p53-binding protein 1 [K20915]
nsmce2 (122360277): E3 SUMO-protein ligase NSE2 [K22756; EC 2.3.2.-]
fignl1 (122356292): fidgetin-like protein 1 [K22766; EC 5.6.2.-]
smc5 (122352708): structural maintenance of chromosomes protein 5 [K22803]
smc6 (122326356): structural maintenance of chromosomes protein 6 [K22804]
smc6 (122362175): structural maintenance of chromosomes protein 6 [K22804]
122330169: LOW QUALITY PROTEIN: DNA repair-scaffolding protein-like [K22806]
nsmce1 (122342118): non-structural maintenance of chromosomes element 1 homolog [K22817; EC 2.3.2.27]
ndnl2 (122328532): non-structural maintenance of chromosomes element 3 [K22823]
nsmce4a (122356629): non-structural maintenance of chromosomes element 4 [K22825]
zswim7 (122345219): zinc finger SWIM domain-containing protein 7 [K25770]

Name of this pathway: Homologous recombination - Puntigrus tetrazona (Sumatra barb)
KEGG pathway ptet03440
Class: Genetic Information Processing > Replication and repair
